One subsystem of EMBL GEMs Solimonas aquatica DSM 25927, a genome-scale metabolic model of Solimonas aquatica DSM 25927: 5 reactions and 3 genes.
The model file names no subsystems; reactions are grouped by the subsystem or pathway that their identifiers have in BiGG, VMH, KEGG or MetaCyc, so a group may be only a fragment of its pathway.

1. Acyl Carrier Protein Synthase, EC 3.6.1.-
   CoA + H2O → 2 H+ + Pantetheine 4'-phosphate + Adenosine 3',5'-bisphosphate  (cytosol)
   Genes: WP_093286671.1

2. Hydroxymethylpyrimidine kinase (CTP)
   4-Amino-5-hydroxymethyl-2-methylpyrimidine + CTP → 4-Amino-2-methyl-5-phosphomethylpyrimidine + CDP + H+  (cytosol)
   Genes: WP_093282175.1

3. Hydroxymethylpyrimidine kinase (UTP)
   4-Amino-5-hydroxymethyl-2-methylpyrimidine + UTP → 4-Amino-2-methyl-5-phosphomethylpyrimidine + H+ + UDP  (cytosol)
   Genes: WP_093282175.1

4. Hydroxymethylpyrimidine kinase (GTP)
   4-Amino-5-hydroxymethyl-2-methylpyrimidine + GTP → 4-Amino-2-methyl-5-phosphomethylpyrimidine + GDP + H+  (cytosol)
   Genes: WP_093282175.1

5. Phosphopantothenate-cysteine ligase, EC 6.3.2.5
   D-4'-Phosphopantothenate + CTP + L-Cysteine → N-((R)-4-Phosphopantothenoyl)-L-cysteine + CDP + H+ + Phosphate  (cytosol)
   Genes: WP_093285434.1

Genes: WP_093286671.1, WP_093282175.1, WP_093285434.1

Subsystem: Vitamins and Cofactor Biosynthesis